Organism: Desulfovibrio fairfieldensis. Proteins placed by automatic annotation (unreviewed entries).

Sub-pathway: malonyl-CoA from acetyl-CoA
Step 1 of 1: acetyl-CoA carboxytransferase (EC 2.1.3.15). Genes: AXF13_00330 (A0A0X8JHL3)
  N(6)-carboxybiotinyl-L-lysyl-[protein] + acetyl-CoA = N(6)-biotinyl-L-lysyl-[protein] + malonyl-CoA [RHEA:54728]

Pathway: malonyl-CoA biosynthesis (lipid metabolism) in Desulfovibrio fairfieldensis.
